# Tropane, piperidine and pyridine alkaloid biosynthesis - Vitis vinifera (wine grape)
KEGG pathway vvi00960
Organism: Vitis vinifera (wine grape) (Eukaryotes > Plants > Eudicots > Grape family)
The steps and any description are KEGG's general ones. This genome's genes are matched to them by orthology.
Class: Metabolism > Biosynthesis of other secondary metabolites

Reactions
  Cadaverine => 5-Aminopentanal. Cadaverine + H2O + Oxygen <=> 5-Aminopentanal + Ammonia + Hydrogen peroxide (R06740, EC 1.4.3.21). Catalysed by primary-amine oxidase: 100244323, 100249520, 100251211, 100259696, 100259834, 100267280, 100853400, 104879502.
  L-Phenylalanine <=> Phenylpyruvate. L-Phenylalanine + 2-Oxoglutarate <=> Phenylpyruvate + L-Glutamate (R00694, EC 2.6.1.1, 2.6.1.5, 2.6.1.9). Catalysed by aspartate aminotransferase, chloroplastic: 100242364; tyrosine aminotransferase: 100241782, 100242005, 100253895, 100259032; histidinol-phosphate aminotransferase: 100241697, 100255576; aspartate aminotransferase, cytoplasmic: 100256163, 100268005; aspartate aminotransferase, mitochondrial: 100243028, 100254127; bifunctional aspartate aminotransferase and glutamate/aspartate-prephenate aminotransferase: 100245826, 104882479.
  N-Methylputrescine => 1-Methylpyrrolinium. N-Methylputrescine + Oxygen + H+ <=> 1-Methylpyrrolinium + Hydrogen peroxide + Ammonia (R04027, EC 1.4.3.21). Catalysed by primary-amine oxidase: 100244323, 100249520, 100251211, 100259696, 100259834, 100267280, 100853400, 104879502.
  Tropinone => Tropine. Tropine + NADP+ <=> Tropinone + NADPH + H+ (R02832, EC 1.1.1.206). Catalysed by tropinone reductase I: 100251860, 100252918, 100254617, 100258048, 100262098, 100855239, 104879613, 104879615.
